Transport, Inner Membrane in Streptococcus macacae NCTC 11558
Subsystem of EMBL GEMs Streptococcus macacae NCTC 11558, a genome-scale metabolic model of Streptococcus macacae NCTC 11558. It holds 51 reactions and 18 genes.
The model file names no subsystems; reactions are grouped by the subsystem or pathway that their identifiers have in BiGG, VMH, KEGG or MetaCyc, so a group may be only a fragment of its pathway.

1. 1,2 diacylglycerol transport via flipping (periplasm to cytoplasm, n-C16:0)
   1,2-Diacyl-sn-glycerol (dihexadecanoyl, n-C16:0) [periplasm] => 1,2-Diacyl-sn-glycerol (dihexadecanoyl, n-C16:0) [cytosol]

2. 2-Acyl-sn-glycero-3-phosphatidate (n-C12:0) transporter via facilitated diffusion (periplasm)
   2-dodecanoyl-sn-glycerol 3-phosphate [periplasm] => 2-dodecanoyl-sn-glycerol 3-phosphate [cytosol]

3. 2-Acyl-sn-glycero-3-phosphatidate (n-C14:0) transporter via facilitated diffusion (periplasm)
   2-tetradecanoyl-sn-glycerol 3-phosphate [periplasm] => 2-tetradecanoyl-sn-glycerol 3-phosphate [cytosol]

4. 2-Acyl-sn-glycero-3-phosphatidate (n-C16:1) transporter via facilitated diffusion (periplasm)
   2-hexadec-9-enoyl-sn-glycerol 3-phosphate [periplasm] => 2-hexadec-9-enoyl-sn-glycerol 3-phosphate [cytosol]

5. 2-Acyl-sn-glycero-3-phosphatidate (n-C18:0) transporter via facilitated diffusion (periplasm)
   2-octadecanoyl-sn-glycerol 3-phosphate [periplasm] => 2-octadecanoyl-sn-glycerol 3-phosphate [cytosol]

6. 2-Acyl-sn-glycero-3-phosphatidate (n-C18:1) transporter via facilitated diffusion (periplasm)
   2-octadec-11-enoyl-sn-glycerol 3-phosphate [periplasm] => 2-octadec-11-enoyl-sn-glycerol 3-phosphate [cytosol]

7. 2-Acyl-sn-glycero-3-phosphoethanolamine (n-C12:0) transporter via facilitated diffusion (periplasm)
   2-Acyl-sn-glycero-3-phosphoethanolamine (n-C12:0) [periplasm] => 2-Acyl-sn-glycero-3-phosphoethanolamine (n-C12:0) [cytosol]

8. 2-Acyl-sn-glycero-3-phosphoethanolamine (n-C14:0) transporter via facilitated diffusion (periplasm)
   2-Acyl-sn-glycero-3-phosphoethanolamine (n-C14:0) [periplasm] => 2-Acyl-sn-glycero-3-phosphoethanolamine (n-C14:0) [cytosol]

9. 2-Acyl-sn-glycero-3-phosphoethanolamine (n-C14:1) transporter via facilitated diffusion (periplasm)
   2-Acyl-sn-glycero-3-phosphoethanolamine (n-C14:1) [periplasm] => 2-Acyl-sn-glycero-3-phosphoethanolamine (n-C14:1) [cytosol]

10. 2-Acyl-sn-glycero-3-phosphoethanolamine (n-C16:0) transporter via facilitated diffusion (periplasm)
   2-Acyl-sn-glycero-3-phosphoethanolamine (n-C16:0) [periplasm] => 2-Acyl-sn-glycero-3-phosphoethanolamine (n-C16:0) [cytosol]

11. 2-Acyl-sn-glycero-3-phosphoethanolamine (n-C18:0) transporter via facilitated diffusion (periplasm)
   2-Acyl-sn-glycero-3-phosphoethanolamine (n-C18:0) [periplasm] => 2-Acyl-sn-glycero-3-phosphoethanolamine (n-C18:0) [cytosol]

12. 2-Acyl-sn-glycero-3-phosphoethanolamine (n-C18:1) transporter via facilitated diffusion (periplasm)
   2-Acyl-sn-glycero-3-phosphoethanolamine (n-C18:1) [periplasm] => 2-Acyl-sn-glycero-3-phosphoethanolamine (n-C18:1) [cytosol]

13. 2-Acyl-sn-glycero-3-phosphoglycerol (n-C16:1) transporter via facilitated diffusion (periplasm)
   2-Acyl-sn-glycero-3-phosphoglycerol (n-C16:1) [periplasm] => 2-Acyl-sn-glycero-3-phosphoglycerol (n-C16:1) [cytosol]

14. 4-hydroxybenzoaldehyde transport in via proton symport  (periplasm)
   H+ [periplasm] + 4-Hydroxybenzaldehyde [periplasm] => H+ [cytosol] + 4-Hydroxybenzaldehyde [cytosol]

15. 4 hydroxyphenylacetate transport in via proton symport periplasm
   H+ [periplasm] + 4-Hydroxyphenylacetate [periplasm] => H+ [cytosol] + 4-Hydroxyphenylacetate [cytosol]
   Genes: WP_003079320.1

16. Adenine transport via proton symport (reversible) (periplasm)
   Adenine [periplasm] + H+ [periplasm] <=> Adenine [cytosol] + H+ [cytosol]
   Genes: WP_003081251.1

17. L-ascorbate transport via PEP:Pyr PTS (periplasm)
   Phosphoenolpyruvate [cytosol] + L-Ascorbate [periplasm] => L-ascorbate-6-phosphate [cytosol] + Pyruvate [cytosol]

18. Benzaldehyde transport in via proton symport (periplasm)
   H+ [periplasm] + Benzaldehyde [periplasm] => H+ [cytosol] + Benzaldehyde [cytosol]

19. Cellobiose transport via PEPPyr PTS
   Phosphoenolpyruvate [cytosol] + Cellobiose [extracellular space] => Pyruvate [cytosol] + 6pgg c [cytosol]
   Genes: (WP_002262984.1 and WP_003081887.1 and WP_003082161.1) or (WP_002262984.1 and WP_003080662.1 and WP_003081887.1 and WP_003082142.1 and WP_003082161.1)

20. Coprogen transport via ABC system (periplasm)
   ATP [cytosol] + H2O [cytosol] + Coprogen [periplasm] => ADP [cytosol] + Coprogen [cytosol] + H+ [cytosol] + Phosphate [cytosol]

21. D-carnitine outward transport (H+ antiport)
   D-Carnitine [periplasm] + H+ [periplasm] <=> D-Carnitine [cytosol] + H+ [cytosol]
   Genes: WP_040841438.1

22. L-carnitine outward transport (H+ antiport)
   L-Carnitine [periplasm] + H+ [periplasm] <=> L-Carnitine [cytosol] + H+ [cytosol]
   Genes: WP_040841438.1

23. Carnitine/butyrobetaine antiporter (periplasm)
   Gamma-butyrobetaine [cytosol] + L-Carnitine [periplasm] => L-Carnitine [cytosol] + Gamma-butyrobetaine [periplasm]

24. Crotonobetaine transport via ABC system (periplasm)
   ATP [cytosol] + H2O [cytosol] + Crotonobetaine [periplasm] => ADP [cytosol] + Crotonobetaine [cytosol] + H+ [cytosol] + Phosphate [cytosol]

25. Cronobetaine outward transport (H+ antiport)
   Crotonobetaine [periplasm] + H+ [periplasm] <=> Crotonobetaine [cytosol] + H+ [cytosol]
   Genes: WP_040841438.1

26. D-arabinose transport via proton antiport (periplasm)
   H+ [periplasm] + D Arabinose [cytosol] => H+ [cytosol] + D Arabinose [periplasm]
   Genes: WP_003080060.1

27. Iron (III) transport via ABC system (GTP) (periplasm)
   GTP [cytosol] + H2O [cytosol] + Fe3+ [periplasm] => Fe3+ [cytosol] + GDP [cytosol] + H+ [cytosol] + Phosphate [cytosol]
   Genes: WP_003081767.1

28. Enterochelin transport (secretion)
   Enterochelin [cytosol] + H+ [periplasm] => H+ [cytosol] + Enterochelin [periplasm]

29. H2O transport via diffusion (periplasm)
   H2O [periplasm] <=> H2O [cytosol]
   Genes: none (spontaneous)

30. S-methylmethionine permease (periplasm)
   H+ [periplasm] + S-Methyl-L-methionine [periplasm] => H+ [cytosol] + S-Methyl-L-methionine [cytosol]
   Genes: WP_003078571.1

31. Ammonium transport out via K+ antiport (periplasm)
   Potassium [cytosol] + Ammonium [periplasm] => Ammonium [cytosol] + Potassium [periplasm]

32. Phosphatidate transport via ABC system (n-C12:0, periplasm)
   ATP [cytosol] + H2O [cytosol] + 1,2-didodecanoyl-sn-glycerol 3-phosphate [cytosol] => ADP [cytosol] + H+ [cytosol] + Phosphate [cytosol] + 1,2-didodecanoyl-sn-glycerol 3-phosphate [periplasm]
   Genes: WP_003081527.1

33. Phosphatidate transport via ABC system (n-C14:0, periplasm)
   ATP [cytosol] + H2O [cytosol] + 1,2-ditetradecanoyl-sn-glycerol 3-phosphate [cytosol] => ADP [cytosol] + H+ [cytosol] + Phosphate [cytosol] + 1,2-ditetradecanoyl-sn-glycerol 3-phosphate [periplasm]
   Genes: WP_003081527.1

34. Phosphatidate transport via ABC system (n-C16:0, periplasm)
   ATP [cytosol] + H2O [cytosol] + 1,2-dihexadecanoyl-sn-glycerol 3-phosphate [cytosol] => ADP [cytosol] + H+ [cytosol] + Phosphate [cytosol] + 1,2-dihexadecanoyl-sn-glycerol 3-phosphate [periplasm]
   Genes: WP_003081527.1

35. Phosphatidate transport via ABC system (n-C16:1, periplasm)
   ATP [cytosol] + H2O [cytosol] + 1,2-dihexadec-9-enoyl-sn-glycerol 3-phosphate [cytosol] => ADP [cytosol] + H+ [cytosol] + Phosphate [cytosol] + 1,2-dihexadec-9-enoyl-sn-glycerol 3-phosphate [periplasm]
   Genes: WP_003081527.1

36. Phosphatidate transport via ABC system (n-C18:0, periplasm)
   ATP [cytosol] + H2O [cytosol] + 1,2-dioctadecanoyl-sn-glycerol 3-phosphate [cytosol] => ADP [cytosol] + H+ [cytosol] + Phosphate [cytosol] + 1,2-dioctadecanoyl-sn-glycerol 3-phosphate [periplasm]
   Genes: WP_003081527.1

37. Phosphatidate transport via ABC system (n-C18:1, periplasm)
   ATP [cytosol] + H2O [cytosol] + 1,2-dioctadec-11-enoyl-sn-glycerol 3-phosphate [cytosol] => ADP [cytosol] + H+ [cytosol] + Phosphate [cytosol] + 1,2-dioctadec-11-enoyl-sn-glycerol 3-phosphate [periplasm]
   Genes: WP_003081527.1

38. Phosphatidylethanolamine transport via ABC system (n-C12:0, periplasm)
   ATP [cytosol] + H2O [cytosol] + Phosphatidylethanolamine (didodecanoyl, n-C12:0) [cytosol] => ADP [cytosol] + H+ [cytosol] + Phosphate [cytosol] + Phosphatidylethanolamine (didodecanoyl, n-C12:0) [periplasm]
   Genes: WP_003081527.1

39. Phosphatidylethanolamine transport via ABC system (n-C14:0, periplasm)
   ATP [cytosol] + H2O [cytosol] + Phosphatidylethanolamine (ditetradecanoyl, n-C14:0) [cytosol] => ADP [cytosol] + H+ [cytosol] + Phosphate [cytosol] + Phosphatidylethanolamine (ditetradecanoyl, n-C14:0) [periplasm]
   Genes: WP_003081527.1

40. Phosphatidylethanolamine transport via ABC system (n-C14:1, periplasm)
   ATP [cytosol] + H2O [cytosol] + Phosphatidylethanolamine (ditetradec-7-enoyl, n-C14:1) [cytosol] => ADP [cytosol] + H+ [cytosol] + Phosphate [cytosol] + Phosphatidylethanolamine (ditetradec-7-enoyl, n-C14:1) [periplasm]
   Genes: WP_003081527.1

41. Phosphatidylethanolamine transport via ABC system (n-C16:0, periplasm)
   ATP [cytosol] + H2O [cytosol] + Phosphatidylethanolamine (dihexadecanoyl, n-C16:0) [cytosol] => ADP [cytosol] + H+ [cytosol] + Phosphate [cytosol] + Phosphatidylethanolamine (dihexadecanoyl, n-C16:0) [periplasm]
   Genes: WP_003081527.1

42. Phosphatidylethanolamine transport via ABC system (n-C18:0, periplasm)
   ATP [cytosol] + H2O [cytosol] + Phosphatidylethanolamine (dioctadecanoyl, n-C18:0) [cytosol] => ADP [cytosol] + H+ [cytosol] + Phosphate [cytosol] + Phosphatidylethanolamine (dioctadecanoyl, n-C18:0) [periplasm]
   Genes: WP_003081527.1

43. Phosphatidylethanolamine transport via ABC system (n-C18:1, periplasm)
   ATP [cytosol] + H2O [cytosol] + Phosphatidylethanolamine (dioctadec-11-enoyl, n-C18:1) [cytosol] => ADP [cytosol] + H+ [cytosol] + Phosphate [cytosol] + Phosphatidylethanolamine (dioctadec-11-enoyl, n-C18:1) [periplasm]
   Genes: WP_003081527.1

44. Phosphatidylglycerol transport via ABC system (n-C16:1, periplasm)
   ATP [cytosol] + H2O [cytosol] + Phosphatidylglycerol (dihexadec-9-enoyl, n-C16:1) [cytosol] => ADP [cytosol] + H+ [cytosol] + Phosphate [cytosol] + Phosphatidylglycerol (dihexadec-9-enoyl, n-C16:1) [periplasm]
   Genes: WP_003081527.1

45. L-proline reversible transport via proton symport (periplasm)
   H+ [periplasm] + L-Proline [periplasm] <=> H+ [cytosol] + L-Proline [cytosol]
   Genes: WP_040841438.1

46. Putrescine transport via ABC system (periplasm), EC 3.6.3.31
   ATP [cytosol] + H2O [cytosol] + Putrescine [periplasm] => ADP [cytosol] + H+ [cytosol] + Phosphate [cytosol] + Putrescine [cytosol]
   Genes: WP_003082411.1

47. UHBZ1t LPAREN pp RPAREN
   H+ [periplasm] + 4-Hydroxybenzoate [periplasm] <=> 4-Hydroxybenzoate [cytosol] + H+ [cytosol]

48. L-cysteine uptake via ABC system (periplasm), EC 3.6.3.21
   ATP [cytosol] + H2O [cytosol] + L-Cysteine [periplasm] => ADP [cytosol] + L-Cysteine [cytosol] + H+ [cytosol] + Phosphate [cytosol]
   Genes: WP_003078993.1 and WP_003079086.1 and WP_003079874.1

49. L-cysteine export via facilitated transport
   L-Cysteine [cytosol] => L-Cysteine [periplasm]
   Genes: WP_050897467.1

50. Glutathione export via ABC system (cytoplasm to periplasm)
   ATP [cytosol] + Reduced glutathione [cytosol] + H2O [cytosol] => ADP [cytosol] + H+ [cytosol] + Phosphate [cytosol] + Reduced glutathione [periplasm]
   Genes: WP_003081443.1

51. Reduced glutathione via ABC system (periplasm)
   ATP [cytosol] + H2O [cytosol] + Reduced glutathione [periplasm] => ADP [cytosol] + Reduced glutathione [cytosol] + H+ [cytosol] + Phosphate [cytosol]